A KEGG organism pathway
Organism: Streptococcus anginosus SA1 (Prokaryotes > Bacteria > Bacilli > Streptococcus)
The steps and any description are KEGG's general ones. This genome's genes are matched to them by orthology.

Reactions:
  L-Glutamate <=> Ammonia + 2-Oxoglutarate. L-Glutamate + NADP+ + H2O <=> 2-Oxoglutarate + Ammonia + NADPH + H+ (R00248, EC 1.4.1.4). Catalysed by glutamate dehydrogenase (NADP+): DK43_01480.
  L-Glutamate => L-Glutamine. ATP + L-Glutamate + Ammonia <=> ADP + Orthophosphate + L-Glutamine (R00253, EC 6.3.1.2). Catalysed by glutamine synthetase: DK43_09145.
  L-Glutamine => Ammonia + L-Glutamate. L-Glutamine + H2O <=> L-Glutamate + Ammonia (R00256, EC 6.3.5.5). Catalysed by carbamoyl-phosphate synthase large subunit: DK43_06120; carbamoyl-phosphate synthase small subunit: DK43_06125.
  L-Glutamine => Carbamoyl phosphate. 2 ATP + L-Glutamine + HCO3- + H2O <=> 2 ADP + Orthophosphate + L-Glutamate + Carbamoyl phosphate (R00575, EC 6.3.5.5). Catalysed by carbamoyl-phosphate synthase large subunit: DK43_06120; carbamoyl-phosphate synthase small subunit: DK43_06125.
  L-Glutamine => D-Glucosamine 6-phosphate. L-Glutamine + D-Fructose 6-phosphate <=> L-Glutamate + D-Glucosamine 6-phosphate (R00768, EC 2.6.1.16). Catalysed by glutamine---fructose-6-phosphate transaminase (isomerizing): DK43_09090.
  L-Glutamine => 5-Phosphoribosylamine. 5-Phosphoribosylamine + Diphosphate + L-Glutamate <=> L-Glutamine + 5-Phospho-alpha-D-ribose 1-diphosphate + H2O (R01072, EC 2.4.2.14). Catalysed by amidophosphoribosyltransferase: DK43_09930.
  L-Alanine <=> Pyruvate. L-Alanine + 2-Oxoglutarate <=> Pyruvate + L-Glutamate (R00258, EC 2.6.1.2). Catalysed by alanine-synthesizing transaminase: DK43_02360.
  Pyruvate => L-Alanine. L-Alanine + NAD+ + H2O <=> Pyruvate + Ammonia + NADH + H+ (R00396, EC 1.4.1.1). Catalysed by alanine dehydrogenase: DK43_06025.
  L-Asparagine => L-Aspartate. L-Asparagine + H2O <=> L-Aspartate + Ammonia (R00485, EC 3.5.1.1). Catalysed by L-asparaginase: DK43_02335.
  L-Asparagine => 2-Oxosuccinamate. L-Asparagine + 2-Oxo acid <=> 2-Oxosuccinamate + L-Amino acid (R01346, EC 2.6.1.14). Catalysed by asparagine---oxo-acid transaminase: DK43_05255.
  L-Aspartate => N6-(1,2-Dicarboxyethyl)-AMP. GTP + IMP + L-Aspartate <=> GDP + Orthophosphate + N6-(1,2-Dicarboxyethyl)-AMP (R01135, EC 6.3.4.4). Catalysed by adenylosuccinate synthase: DK43_01200.
  N6-(1,2-Dicarboxyethyl)-AMP => Fumarate. N6-(1,2-Dicarboxyethyl)-AMP <=> Fumarate + AMP (R01083, EC 4.3.2.2). Catalysed by adenylosuccinate lyase: DK43_09830.
  L-Aspartate => N-Carbamoyl-L-aspartate. Carbamoyl phosphate + L-Aspartate <=> Orthophosphate + N-Carbamoyl-L-aspartate (R01397, EC 2.1.3.2). Catalysed by aspartate carbamoyltransferase catalytic subunit: DK43_06130.

Name of this pathway: Alanine, aspartate and glutamate metabolism - Streptococcus anginosus SA1
KEGG pathway sans00250
Class: Metabolism > Amino acid metabolism
